MapMan bin: RNA processing > organelle machinery > pre-mRNA splicing > mitochondrial RNA splicing > group-II intron splicing > type-II splicing factor (nMAT3/4)
Species: Lolium perenne
Database: MapMan bin assignment (PLAZA 5.0)
Identifier: 16.11.4.2.1.3
Parent bin: RNA processing > organelle machinery > pre-mRNA splicing > mitochondrial RNA splicing > group-II intron splicing

Genes assigned to this bin (1):
- V3.Lp_chr4_0G4166
